Clusters of the STRING functional association network
Organism: Streptomyces griseus
Each line gives the genes, then the name.

GCA_001715295_00678, ulaE, GCA_001715295_00680, GCA_001715295_00681, GCA_001715295_00682, GCA_001715295_00683 -> Mixed, incl. TatD related DNase, and AP endonuclease 2, zinc binding site
lutR_6, ydfH_2, GCA_001715295_00143, GCA_001715295_00144, GCA_001715295_00159, cah_3, allR_1, lutR_2, GCA_001715295_00475, GCA_001715295_00476, mcbR_3, iclR_2, GCA_001715295_00630, rebM_1, bmrU, GCA_001715295_00633, GCA_001715295_00634, aspC_1, GCA_001715295_00636, GCA_001715295_00777, pdhR, hup_1, GCA_001715295_01493, rhmR, GCA_001715295_02054, ygbN, yabJ, kdgR_2, iolC_3, GCA_001715295_02059, da-acy, GCA_001715295_02061, GCA_001715295_02062, GCA_001715295_02063, A2V7M6_STRGR, A2V7M7_STRGR, GCA_001715295_02969, mcbR_1, garP, tpa_2, GCA_001715295_03162, GCA_001715295_03163, csiR, GCA_001715295_03825, eda, iclR_3, ylbL_1, iclR_4, GCA_001715295_04413, gylR, GCA_001715295_04679, GCA_001715295_04855 -> Mixed, incl. Bacterial transcriptional regulator, and This entry represents the C-terminal ligand binding domain of many members of the GntR family. This domain probably binds to a range of effector molecules that regulate the transcription of genes through the action of the N-terminal DNA-binding ...
lutR_6, ydfH_2, GCA_001715295_00143, GCA_001715295_00144, cah_3, allR_1, lutR_2, GCA_001715295_00475, GCA_001715295_00476, mcbR_3, iclR_2, GCA_001715295_00630, rebM_1, bmrU, GCA_001715295_00633, GCA_001715295_00634, aspC_1, GCA_001715295_00636, GCA_001715295_00777, pdhR, GCA_001715295_02969, mcbR_1, garP, tpa_2, GCA_001715295_03162, GCA_001715295_03163, csiR, iclR_3, ylbL_1, iclR_4, GCA_001715295_04413, gylR, GCA_001715295_04679, GCA_001715295_04855 -> Mixed, incl. This entry represents the C-terminal ligand binding domain of many members of the GntR family. This domain probably binds to a range of effector molecules that regulate the transcription of genes through the action of the N-terminal DNA-binding ..., and Bacterial transcriptional regulator
lutR_6, ydfH_2, cah_3, allR_1, lutR_2, GCA_001715295_00475, GCA_001715295_00476, mcbR_3, iclR_2, GCA_001715295_00777, pdhR, GCA_001715295_02969, mcbR_1, garP, tpa_2, GCA_001715295_03162, GCA_001715295_03163, csiR, iclR_3, GCA_001715295_04413, gylR, GCA_001715295_04679, GCA_001715295_04855 -> Mixed, incl. This entry represents the C-terminal ligand binding domain of many members of the GntR family. This domain probably binds to a range of effector molecules that regulate the transcription of genes through the action of the N-terminal DNA-binding ..., and Bacterial transcriptional regulator
lutR_6, ydfH_2, lutR_2, GCA_001715295_00475, GCA_001715295_00476, mcbR_3, iclR_2, GCA_001715295_00777, pdhR, GCA_001715295_02969, mcbR_1, garP, csiR, iclR_3, gylR, GCA_001715295_04679, GCA_001715295_04855 -> This entry represents the C-terminal ligand binding domain of many members of the GntR family. This domain probably binds to a range of effector molecules that regulate the transcription of genes through the action of the N-terminal DNA-binding ..., and Bacterial transcriptional regulator
lutR_6, ydfH_2, lutR_2, iclR_2, GCA_001715295_00777, pdhR, csiR, iclR_3, gylR, GCA_001715295_04679, GCA_001715295_04855 -> This entry represents the C-terminal ligand binding domain of many members of the GntR family. This domain probably binds to a range of effector molecules that regulate the transcription of genes through the action of the N-terminal DNA-binding ..., and Bacterial transcriptional regulator
lutR_6, ydfH_2, lutR_2, pdhR, csiR, GCA_001715295_04679 -> This entry represents the C-terminal ligand binding domain of many members of the GntR family. This domain probably binds to a range of effector molecules that regulate the transcription of genes through the action of the N-terminal DNA-binding ...
iclR_2, GCA_001715295_00777, iclR_3, gylR, GCA_001715295_04855 -> Bacterial transcriptional regulator
GCA_001715295_00630, rebM_1, bmrU, GCA_001715295_00633, GCA_001715295_00634, aspC_1, GCA_001715295_00636 -> Mixed, incl. SMP-30/Gluconolactonase/LRE-like region, and Phosphatidic acid phosphatase type 2/haloperoxidase
GCA_001715295_00159, GCA_001715295_02054, ygbN, yabJ, kdgR_2, iolC_3, GCA_001715295_02059, da-acy, GCA_001715295_02061, GCA_001715295_02062, GCA_001715295_02063, A2V7M6_STRGR, A2V7M7_STRGR, GCA_001715295_03825, eda -> Mostly uncharacterized, incl. Amidohydrolase 3, and N-acetyltransferase
GCA_001715295_00159, GCA_001715295_02054, ygbN, yabJ, kdgR_2, iolC_3, GCA_001715295_02059, da-acy, GCA_001715295_03825, eda -> Mixed, incl. Amidohydrolase 3, and Gluconate transporter
yabJ, kdgR_2, iolC_3, GCA_001715295_02059, da-acy -> Mixed, incl. Amidohydrolase 3, and D-serine catabolic process
GCA_001715295_02061, GCA_001715295_02062, GCA_001715295_02063, A2V7M6_STRGR, A2V7M7_STRGR -> Mixed, incl. N-acetyltransferase, and DegT/DnrJ/EryC1/StrS aminotransferase family
GCA_001715295_01986, GCA_001715295_01987, mngR, GCA_001715295_02790, GCA_001715295_02791, GCA_001715295_02792, GCA_001715295_02793, GCA_001715295_02794, GCA_001715295_02795, lutR_4, yeaN, GCA_001715295_03450, GCA_001715295_03451, GCA_001715295_03452, GCA_001715295_03774, GCA_001715295_03775, yvoA_3, yvoA_1 -> Mixed, incl. The UbiC transcription regulator-associated (UTRA) domain is a conserved ligand-binding domain that has a similar fold to PUBMED:12757941. It is believed to modulate activity of bacterial transcription factors in response to binding small molecules., and DUF218 domain
GCA_001715295_02790, GCA_001715295_02791, GCA_001715295_02792, GCA_001715295_02793, GCA_001715295_02794, GCA_001715295_02795, GCA_001715295_03774, GCA_001715295_03775, yvoA_3, yvoA_1 -> The UbiC transcription regulator-associated (UTRA) domain is a conserved ligand-binding domain that has a similar fold to PUBMED:12757941. It is believed to modulate activity of bacterial transcription factors in response to binding small molecules., and DUF218 domain
GCA_001715295_02795, GCA_001715295_03774, GCA_001715295_03775, yvoA_3, yvoA_1 -> The UbiC transcription regulator-associated (UTRA) domain is a conserved ligand-binding domain that has a similar fold to PUBMED:12757941. It is believed to modulate activity of bacterial transcription factors in response to binding small molecules.
